GDP-L-fucose biosynthesis via de novo pathway in Spirosoma fluviale

Class: Nucleotide-sugar biosynthesis. Proteins placed by automatic annotation (unreviewed entries).

Sub-pathway: GDP-L-fucose from GDP-alpha-D-mannose
Step 2 of 2: GDP-L-fucose synthase (EC 1.1.1.271). Genes: fcl (SAMN06269250_5123, A0A286GKK7), fcl (SAMN06269250_0179, A0A286GXJ8)
  GDP-beta-L-fucose + NADP(+) = GDP-4-dehydro-alpha-D-rhamnose + NADPH + H(+) [RHEA:18885]
